A KEGG organism pathway
Organism: Kwoniella botswanensis (Eukaryotes > Fungi > Basidiomycetes > Tremellomycetes)
Genes are placed on KEGG's reference pathway by orthology. The organism may not use every step.
Only part of this genome's gene assignments is listed here.

Interactions and regulation (reference wiring, genes placed by orthology):
Key: -> activation, -| inhibition, => induced expression, =| repressed expression, --- binding, -+- dissociation, ..> indirect effect, -/- lost interaction, ... state change.
L199_005839 -> L199_005372/L199_005707
L199_005372/L199_005707 -| L199_004357; L199_001344 (phosphorylation, indirect effect)
L199_001344 -> L199_003659; L199_004357
L199_004357 -> L199_003659; L199_008562 (phosphorylation)
L199_008562 -> L199_003659; L199_004238
L199_003659 -> L199_004238
the complex of L199_002320 + L199_000099 -| L199_001344 (phosphorylation)
L199_000099 --- L199_002320
L199_005662 -| L199_005372/L199_005707 (phosphorylation)
the complex of L199_007163 + L199_002320 + L199_000099 + L199_006275 -> L199_007163 (phosphorylation)
L199_007163 -> L199_006275
L199_006275 -| L199_004357 (dephosphorylation, indirect effect)
L199_000273 --- L199_008305
L199_008305 -> 1-Phosphatidyl-D-myo-inositol (phosphorylation)
L199_002242 -| 1-Phosphatidyl-1D-myo-inositol 3-phosphate (indirect effect)
1-Phosphatidyl-1D-myo-inositol 3-phosphate -> L199_004238
L199_007399 -> L199_001879 (indirect effect)
L199_007399 -> L199_000832
L199_000832 -> L199_001879

Genes:
L199_008305 (90019289): phosphatidylinositol 3-kinase [K00914; EC 2.7.1.137]
L199_002242 (90013229): inositol-polyphosphate multikinase [K00915; EC 2.7.1.140, 2.7.1.151]
L199_005621 (90016605): translation initiation factor 2 subunit 1 [K03237]
L199_005372 (90016356): protein kinase A [K04345; EC 2.7.11.11]
L199_005707 (90016691): protein kinase A [K04345; EC 2.7.11.11]
L199_006275 (90017259): serine/threonine-protein phosphatase 2A catalytic subunit [K04382; EC 3.1.3.16]
L199_005662 (90016646): mitogen-activated protein kinase 7 [K04464; EC 2.7.11.24]
L199_005435 (90016419): actin related protein 2/3 complex, subunit 4 [K05755]
L199_007643 (90018627): actin related protein 2/3 complex, subunit 3 [K05756]
L199_001895 (90012882): actin related protein 2/3 complex, subunit 1A/1B [K05757]
L199_006413 (90017397): actin related protein 2/3 complex, subunit 2 [K05758]
L199_000590 (90011577): negative regulator of the PHO system [K06655; EC 2.7.11.22]
L199_001956 (90012943): MFS transporter, UMF1 family [K06902]
L199_002320 (90013307): serine/threonine-protein kinase mTOR [K07203; EC 2.7.11.1]
L199_005839 (90016823): GTPase KRas [K07827]
L199_000810 (90011797): Ras-related protein Rab-7A [K07897; EC 3.6.5.2]
L199_000099 (90011086): target of rapamycin complex subunit LST8 [K08266]
L199_004357 (90015341): serine/threonine-protein kinase ULK2 [K08269; EC 2.7.11.1]
L199_001344 (90012331): autophagy-related protein 13 [K08331]
L199_000273 (90011260): beclin [K08334]
L199_007399 (90018383): autophagy-related protein 5 [K08339]
L199_001879 (90012866): GABA(A) receptor-associated protein [K08341]
L199_000832 (90011819): ubiquitin-like-conjugating enzyme ATG3 [K08343]
L199_000725 (90011712): synaptobrevin homolog YKT6 [K08516]
L199_003371 (90014356): serine/threonine-protein kinase RIM15 [K12767; EC 2.7.11.36]
L199_004179 (90015163): solute carrier family 36 (proton-coupled amino acid transporter) [K14209]
L199_005276 (90016260): actin-related protein 2 [K17260]
L199_007163 (90018147): immunoglobulin-binding protein 1 [K17606]
L199_003002 (90013988): lipase ATG15 [K17900; EC 3.1.1.3]
L199_008562 (90019546): autophagy-related protein 2 [K17906]
L199_003659 (90014643): autophagy-related protein 9 [K17907]
L199_004238 (90015222): autophagy-related protein 18 [K17908]
L199_005012 (90015996): actin-related protein 3 [K18584]
L199_003534 (90014518): vacuolar protein sorting-associated protein 11 [K20179]
L199_008571 (90019555): vacuolar protein sorting-associated protein 16 [K20180]
L199_002990 (90013976): vacuolar protein sorting-associated protein 18 [K20181]
L199_004513 (90015497): vacuolar protein sorting-associated protein 33A [K20182]
L199_003190 (90014175): Vam6/Vps39-like protein vacuolar protein sorting-associated protein 39 [K20183]
L199_005119 (90016103): vacuolar protein sorting-associated protein 41 [K20184]
L199_007291 (90018275): vacuolar fusion protein MON1 [K20195]
L199_008243 (90019227): SNF1-activating kinase 1 [K21157; EC 2.7.11.1]

Name of this pathway: Autophagy - yeast - Kwoniella botswanensis
KEGG pathway kbo04138
Class: Cellular Processes > Transport and catabolism
